# Cellular respiration > oxidative phosphorylation > NADH dehydrogenase complex > module N (electron input) > component NQO1

Organism: Tarenaya hassleriana
Source: MapMan bin assignment (PLAZA 5.0)

Genes assigned to this bin (2):
- THA.LOC104818400
- THA.LOC104819362

Identifier: 2.4.1.1.1
Parent bin: Cellular respiration > oxidative phosphorylation > NADH dehydrogenase complex > module N (electron input)
